Menaquinone biosynthesis in Paraburkholderia fynbosensis

Class: Quinol/quinone metabolism. Proteins placed by automatic annotation (unreviewed entries).

Sub-pathway: menaquinol from 1,4-dihydroxy-2-naphthoate
Step 2 of 2: demethylmenaquinone methyltransferase (EC 2.1.1.163); 2-methoxy-6-polyprenyl-1,4-benzoquinol methylase (EC 2.1.1.201). Genes: ubiE (LMG27177_07158, A0A6J5H260)
  a 2-demethylmenaquinol + S-adenosyl-L-methionine = a menaquinol + S-adenosyl-L-homocysteine + H(+) [RHEA:42640]
  a 2-methoxy-6-(all-trans-polyprenyl)benzene-1,4-diol + S-adenosyl-L-methionine = a 5-methoxy-2-methyl-3-(all-trans-polyprenyl)benzene-1,4-diol + S-adenosyl-L-homocysteine + H(+) [RHEA:28286]
